# Carbohydrate metabolism > fermentation > lactic acid fermentation

Organism: Salvia bowleyana
Source: MapMan bin assignment (PLAZA 5.0)

Carbohydrate metabolism > fermentation > lactic acid fermentation > L-lactate dehydrogenase (2):
SalBow6G1855, SalBow6G4668

Identifier: 3.11.2
Parent bin: Carbohydrate metabolism > fermentation
Child terms with annotated genes: Carbohydrate metabolism > fermentation > lactic acid fermentation > L-lactate dehydrogenase (2)
